Organism: Thermanaerovibrio velox DSM 12556. Proteins placed by automatic annotation (unreviewed entries).

Sub-pathway: isopentenyl diphosphate from 1-deoxy-D-xylulose 5-phosphate
Step 1 of 6: 1-deoxy-D-xylulose-5-phosphate reductoisomerase (EC 1.1.1.267). Genes: dxr (TheveDRAFT_0925, H0URX2)
  2-C-methyl-D-erythritol 4-phosphate + NADP(+) = 1-deoxy-D-xylulose 5-phosphate + NADPH + H(+) [RHEA:13717]
Step 4 of 6: 2-C-methyl-D-erythritol 2,4-cyclodiphosphate synthase (EC 4.6.1.12). Genes: ispF (TheveDRAFT_0798, H0URK8)
  4-CDP-2-C-methyl-D-erythritol 2-phosphate = 2-C-methyl-D-erythritol 2,4-cyclic diphosphate + CMP [RHEA:23864]
Step 5 of 6: (E)-4-hydroxy-3-methylbut-2-enyl-diphosphate synthase (flavodoxin) (EC 1.17.7.3). Genes: ispG (TheveDRAFT_0923, H0URX0)
  (2E)-4-hydroxy-3-methylbut-2-enyl diphosphate + oxidized [flavodoxin] + H2O + 2 H(+) = 2-C-methyl-D-erythritol 2,4-cyclic diphosphate + reduced [flavodoxin] [RHEA:43604]
Step 6 of 6: 4-hydroxy-3-methylbut-2-enyl diphosphate reductase (EC 1.17.7.4). Genes: ispH (TheveDRAFT_0770, H0URI1)
  dimethylallyl diphosphate + 2 oxidized [2Fe-2S]-[ferredoxin] + H2O = (2E)-4-hydroxy-3-methylbut-2-enyl diphosphate + 2 reduced [2Fe-2S]-[ferredoxin] + 2 H(+) [RHEA:24825]
  isopentenyl diphosphate + 2 oxidized [2Fe-2S]-[ferredoxin] + H2O = (2E)-4-hydroxy-3-methylbut-2-enyl diphosphate + 2 reduced [2Fe-2S]-[ferredoxin] + 2 H(+) [RHEA:24488]

Pathway: isopentenyl diphosphate biosynthesis via DXP pathway (isoprenoid biosynthesis) in Thermanaerovibrio velox DSM 12556.
